S-adenosyl-L-methionine biosynthesis in Caldanaerovirga acetigignens

Class: Amino-acid biosynthesis. Proteins placed by automatic annotation (unreviewed entries).

Sub-pathway: S-adenosyl-L-methionine from L-methionine
Step 1 of 1: methionine adenosyltransferase (EC 2.5.1.6). Genes: metK (SAMN05660826_01018, A0A1M7ISH4)
  L-methionine + ATP + H2O = S-adenosyl-L-methionine + phosphate + diphosphate [RHEA:21080]
